Nitrate reduction (denitrification) in Christiangramia fulva

Class: Nitrogen metabolism. Proteins placed by automatic annotation (unreviewed entries).

Sub-pathway: dinitrogen from nitrate
Step 2 of 4: nitrite reductase (NO-forming) (EC 1.7.2.1). Genes: nirK (C7S20_04845, A0A2R3Z330), nirK (C7S20_18960, A0A2R3ZA91)
  nitric oxide + Fe(III)-[cytochrome c] + H2O = Fe(II)-[cytochrome c] + nitrite + 2 H(+) [RHEA:15233]
